Organism: Orycteropus afer afer. Proteins placed by automatic annotation (unreviewed entries).

Sub-pathway: 7,8-dihydroneopterin triphosphate from GTP
Step 1 of 1: GTP cyclohydrolase I (EC 3.5.4.16). Genes: GCH1 (A0A8B7AEX2)
  GTP + H2O = 7,8-dihydroneopterin 3'-triphosphate + formate + H(+) [RHEA:17473]

Pathway: 7,8-dihydroneopterin triphosphate biosynthesis (cofactor biosynthesis) in Orycteropus afer afer.
